Tyrosine Biosynthesis (SMP0294308, PW401552)

Organism: Tatumella ptyseos ATCC 33301
Category: Metabolite Pathway / Metabolic
Propagated by homology from SMP0000826

Description:
Tyrosine is one of the amino acid used in protein synthesis. The tyrosine biosynthesis pathways is connected with the chorismate biosynthesis pathway. Chorismate biosynthesis produce the chorismate, which can further be converted to prephenate by T-protein. Combined with cofactor, NAD, prephenate has been further converted to 4-Hydroxyphenylpyruvic acid by T-protein with generated NADH and carbon dioxide. Tyrosine aminotransferase catalyzes 4-Hydroxyphenylpyruvic acid to tyrosine, and also converts glutamic acid to oxoglutaric acid. Tyrosine will be further catalyzed into various molecules such as 2-iminoacetate, p-Cresol, 5'Deoxyadenosine and L-Methionine; or it will be exported from cell via the lysine exporter.

Proteins:
Aminotransferase; Glucose-1-phosphatase

Genes in the diagram:
GTPT_2759, GTPT_1458, aspC, deaD, agp

Compounds and other labels in the diagram:
2-iminoacetate; 4-Hydroxyphenylpyruvic acid; 5'-Deoxyadenosine; Chorismate; L-Glutamic acid; L-Methionine; L-Tyrosine; NAD; NADH; NADP; NADPH; O-Phosphotyrosine; Oxoglutaric acid; p-Cresol; Prephenate; Protein; S-Adenosylmethionine